DTTP biosynthesis in Deinococcus hopiensis KR-140

Class: Pyrimidine metabolism. Proteins placed by automatic annotation (unreviewed entries).

Member: thymidylate synthase (EC 2.1.1.45). Genes: thyA (SAMN00790413_05174, A0A1W1UU11)
  dUMP + (6R)-5,10-methylene-5,6,7,8-tetrahydrofolate = 7,8-dihydrofolate + dTMP [RHEA:12104]
Member: thymidylate synthase (FAD) (EC 2.1.1.148). Genes: thyX (SAMN00790413_02952, A0A1W1VQV1)
  dUMP + (6R)-5,10-methylene-5,6,7,8-tetrahydrofolate + NADPH + H(+) = dTMP + (6S)-5,6,7,8-tetrahydrofolate + NADP(+) [RHEA:29043]
